Pyridoxal 5'-phosphate salvage in Sphingomonas spermidinifaciens

Class: Cofactor metabolism. Proteins placed by automatic annotation (unreviewed entries).

Sub-pathway: pyridoxal 5'-phosphate from pyridoxine 5'-phosphate
Step 1 of 1: pyridoxal 5'-phosphate synthase (EC 1.4.3.5). Genes: pdxH (COC42_13960, A0A2A4B4C5)
  pyridoxine 5'-phosphate + O2 = pyridoxal 5'-phosphate + H2O2 [RHEA:15149]
  pyridoxamine 5'-phosphate + O2 + H2O = pyridoxal 5'-phosphate + H2O2 + NH4(+) [RHEA:15817]
